Pathway: Phenylalanine metabolism - Treponema pallidum subsp. pallidum Nichols
KEGG pathway tpw00360
Organism: Treponema pallidum subsp. pallidum Nichols (Prokaryotes > Bacteria > Spirochaetota > Treponema)
Genes are placed on KEGG's reference pathway by orthology. The organism may not use every step.
Only part of this genome's gene assignments is listed here.
Class: Metabolism > Amino acid metabolism

Reactions:
  Phenylpyruvate <=> L-Phenylalanine. L-Phenylalanine + 2-Oxoglutarate <=> Phenylpyruvate + L-Glutamate (R00694, EC 2.6.1.1). Catalysed by aspartate aminotransferase: TPANIC_0223.
